One subsystem of Pantoea_conspicua (RamanLab/Metabolic-Modelling-of-the-ISS-Microbiome), a genome-scale metabolic model of Pantoea conspicua: 3 reactions and 7 genes.
The model file names no subsystems; reactions are grouped by the subsystem or pathway that their identifiers have in BiGG, VMH, KEGG or MetaCyc, so a group may be only a fragment of its pathway.

- Sedoheptulose 1,7-bisphosphate ⇌ Glycerone-phosphate + D-Erythrose4-phosphate in the cytosol. Sedoheptulose 1,7-bisphosphate D-glyceraldehyde-3-phosphate-lyase (EC 4.1.2.-, 4.1.2.13), encoded by HA41_RS10115. Rhea 30170; KEGG R01829; MetaNetX MNXR99461.
- D-fructose-6-phosphate + Glyceraldehyde3-phosphate ⇌ D-Xylulose5-phosphate + D-Erythrose4-phosphate in the cytosol. D-Fructose 6-phosphate:D-glyceraldehyde-3-phosphate glycolaldehyde transferase (EC 2.2.1.1), encoded by HA41_RS13225 or (HA41_RS17235 and HA41_RS00150) or (HA41_RS00145 and HA41_RS17240). Rhea 27629; KEGG R01067; MetaNetX MNXR138866.
- Phosphate + D-fructose-6-phosphate → H2O + Acetylphosphate + D-Erythrose4-phosphate in the cytosol. D-fructose-6-phosphate D-erythrose-4-phosphate-lyase (adding phosphate; acetyl-phosphate-forming) (EC 4.1.2.22), encoded by HA41_RS16010. Rhea 12199; KEGG R00761; MetaNetX MNXR138987.

Subsystem: Carbon fixation in photosynthetic organisms